MapMan bin: Secondary metabolism > phenolics > p-coumaroyl-CoA biosynthesis > phenylalanine ammonia lyase activity > substrate adaptor of regulatory SCF ubiquitin ligase (SAGL1)
Species: Setaria italica
Database: MapMan bin assignment (PLAZA 5.0)
Identifier: 9.2.1.1.3
Parent bin: Secondary metabolism > phenolics > p-coumaroyl-CoA biosynthesis > phenylalanine ammonia lyase activity

Genes assigned to this bin (3):
- Seita.1G043900
- Seita.9G260000
- Seita.9G527000
